Malonyl-CoA biosynthesis in [Pantoea] beijingensis

Class: Lipid metabolism. Proteins placed by automatic annotation (unreviewed entries).

Sub-pathway: malonyl-CoA from acetyl-CoA
Step 1 of 1: biotin carboxylase (EC 6.3.4.14). Genes: ED28_13875 (A0A443IBD7)
  N(6)-biotinyl-L-lysyl-[protein] + hydrogencarbonate + ATP = N(6)-carboxybiotinyl-L-lysyl-[protein] + ADP + phosphate + H(+) [RHEA:13501]
Step 1 of 1: acetyl-CoA carboxytransferase (EC 2.1.3.15). Genes: accA (ED28_18305, A0A443I8Q4), accD (ED28_17985, A0A443IA21)
  N(6)-carboxybiotinyl-L-lysyl-[protein] + acetyl-CoA = N(6)-biotinyl-L-lysyl-[protein] + malonyl-CoA [RHEA:54728]
